# Lipid metabolism > lipid degradation > glycerol degradation > glycerol kinase

Organism: Cyanidioschyzon merolae
Source: MapMan bin assignment (Mercator4 X4, Ensembl Plants 39)

Genes assigned to this bin (1):
- CYME_CMJ173C (glycerol kinase)

Identifier: 5.7.4.2
Parent bin: Lipid metabolism > lipid degradation > glycerol degradation
